EMBL GEMs Lentibacillus halodurans CGMCC 1 3702: Sulfur metabolism
Organism: Lentibacillus halodurans CGMCC 1 3702
4 reactions and 3 genes.
The model file names no subsystems; reactions are grouped by the subsystem or pathway that their identifiers have in BiGG, VMH, KEGG or MetaCyc, so a group may be only a fragment of its pathway.

1. Adenosine 5'-phosphosulfate reductase;, EC 1.8.4.10
   Adenosine 5'-phosphosulfate + Reduced thioredoxin → AMP + 2 H+ + Sulfite + Oxidized thioredoxin  (cytosol)
   Genes: WP_090234033.1

2. FMNH2 dependent monooxygenase
   Reduced FMN + O2 + Taurine → Aminoacetaldehyde + FMN + H+ + H2O + Sulfite  (cytosol)
   Genes: WP_090238533.1

3. Aminoacetaldehyde oxidation
   Aminoacetaldehyde + H2O + Nicotinamide adenine dinucleotide → Glycine + 2 H+ + Nicotinamide adenine dinucleotide - reduced  (cytosol)
   Genes: WP_090234237.1

4. Metanesulfonate reductase  NADPH2, EC 1.8.2.2
   3 H2O + 3 Nicotinamide adenine dinucleotide phosphate + Methanethiol ⇌ 4 H+ + Methanesulfonate + 3 Nicotinamide adenine dinucleotide phosphate - reduced  (cytosol)

Genes: WP_090234237.1, WP_090234033.1, WP_090238533.1